Vesicle trafficking > post-Golgi trafficking > coat protein recruiting
Oryza brachyantha, MapMan bin assignment (PLAZA 5.0)

Identifier: 22.3.2
Parent bin: Vesicle trafficking > post-Golgi trafficking
Child terms with annotated genes: Vesicle trafficking > post-Golgi trafficking > coat protein recruiting > ARF-GTPase (11); Vesicle trafficking > post-Golgi trafficking > coat protein recruiting > ARF-GTPase guanyl-nucleotide exchange (7); Vesicle trafficking > post-Golgi trafficking > coat protein recruiting > ARF-GTPase activation (13)

Vesicle trafficking > post-Golgi trafficking > coat protein recruiting > ARF-GTPase (11):
- OB05G28430
- LOC102717078 (ADP-ribosylation factor 1)
- LOC102703460 (ADP-ribosylation factor-like)
- LOC102702599 (ADP-ribosylation factor)
- LOC102702606 (ADP-ribosylation factor 2-like)
- LOC102705271 (ADP-ribosylation factor 3)
- LOC102712479 (ADP-ribosylation factor-like protein 5)
- OB01G43650
- LOC102705918 (ADP-ribosylation factor-like)
- LOC102703382 (ADP-ribosylation factor 1-like)
- LOC102719735 (ADP-ribosylation factor-like)

Vesicle trafficking > post-Golgi trafficking > coat protein recruiting > ARF-GTPase guanyl-nucleotide exchange (7):
LOC102704683, LOC102705893, LOC102711131, LOC102715545, LOC102720257, OB04G10720, OB06G29290

Vesicle trafficking > post-Golgi trafficking > coat protein recruiting > ARF-GTPase activation (13):
- LOC102701696 (ADP-ribosylation factor GTPase-activating protein AGD12-like)
- LOC102703320 (ADP-ribosylation factor GTPase-activating protein AGD5)
- LOC102704833 (ADP-ribosylation factor GTPase-activating protein AGD3-like)
- LOC102704838 (probable ADP-ribosylation factor GTPase-activating protein AGD8)
- LOC102705499 (ADP-ribosylation factor GTPase-activating protein AGD12-like)
- LOC102708979 (probable ADP-ribosylation factor GTPase-activating protein AGD14)
- LOC102713207 (ADP-ribosylation factor GTPase-activating protein AGD3-like)
- LOC102722400 (probable ADP-ribosylation factor GTPase-activating protein AGD11)
- OB01G43690
- OB01G53170
- OB02G32330
- OB03G48450
- OB06G28530
